# Pentose and glucuronate interconversions - Spongiibacter nanhainus
KEGG pathway snan00040
Organism: Spongiibacter nanhainus (Prokaryotes > Bacteria > other Gammaproteobacteria > Spongiibacter)
Projected from a reference pathway through KEGG orthologs, so not all of it need apply to this organism.
Only part of this genome's gene assignments is listed here.
Class: Metabolism > Carbohydrate metabolism

Reactions:
* D-Glucose 1-phosphate => UDP-glucose. UTP + D-Glucose 1-phosphate <=> Diphosphate + UDP-glucose (R00289, EC 2.7.7.9). Catalysed by UTP--glucose-1-phosphate uridylyltransferase: galU (I6N98_14195).
* D-Ribulose 5-phosphate <=> D-Xylulose 5-phosphate (R01529, EC 5.1.3.1). Catalysed by ribulose-phosphate 3-epimerase: rpe (I6N98_05955).
